Organism: Thermococcus gorgonarius. Proteins placed by automatic annotation (unreviewed entries).

Sub-pathway: spermidine from putrescine
Step 1 of 1: spermidine synthase (EC 2.5.1.16). Genes: speE (A3K92_06405, A0A2Z2M788)
  S-adenosyl 3-(methylsulfanyl)propylamine + putrescine = S-methyl-5'-thioadenosine + spermidine + H(+) [RHEA:12721]

Pathway: spermidine biosynthesis (amine and polyamine biosynthesis) in Thermococcus gorgonarius.
